L-kynurenine degradation in Planococcus plakortidis

Class: Amino-acid degradation. Proteins placed by automatic annotation (unreviewed entries).

Sub-pathway: L-alanine and anthranilate from L-kynurenine
Step 1 of 1: kynureninase (EC 3.7.1.3). Genes: kynU (BBI15_00920, A0A1C7E4Z5)
  3-hydroxy-L-kynurenine + H2O = 3-hydroxyanthranilate + L-alanine + H(+) [RHEA:25143]
  L-kynurenine + H2O = anthranilate + L-alanine + H(+) [RHEA:16813]
